L-phenylalanine degradation in Columba livia

Class: Amino-acid degradation. Proteins placed by automatic annotation (unreviewed entries).

Sub-pathway: acetoacetate and fumarate from L-phenylalanine
Step 1 of 6: phenylalanine 4-monooxygenase (EC 1.14.16.1). Genes: PAH (A306_00004489, A0A2I0MKK1)
  (6R)-L-erythro-5,6,7,8-tetrahydrobiopterin + L-phenylalanine + O2 = (4aS,6R)-4a-hydroxy-L-erythro-5,6,7,8-tetrahydrobiopterin + L-tyrosine [RHEA:20273]
Step 2 of 6: tyrosine transaminase (EC 2.6.1.5); aromatic-amino-acid transaminase (EC 2.6.1.57). Genes: TAT (A306_00010144, A0A2I0M2I0)
  L-tyrosine + 2-oxoglutarate = 3-(4-hydroxyphenyl)pyruvate + L-glutamate [RHEA:15093]
Step 4 of 6: homogentisate 1,2-dioxygenase (EC 1.13.11.5). Genes: HGD (A306_00003703, A0A2I0MLE8)
  homogentisate + O2 = 4-maleylacetoacetate + H(+) [RHEA:15449]
Step 5 of 6: maleylacetoacetate isomerase (EC 5.2.1.2); glutathione transferase (EC 2.5.1.18). Genes: GSTZ1 (A306_00002162, A0A2I0MPD7)
  4-maleylacetoacetate = 4-fumarylacetoacetate [RHEA:14817]
  RX + glutathione = an S-substituted glutathione + a halide anion + H(+) [RHEA:16437]
Step 6 of 6: fumarylacetoacetase (EC 3.7.1.2). Genes: FAH (A306_00005553, A0A2I0MDD2)
  4-fumarylacetoacetate + H2O = acetoacetate + fumarate + H(+) [RHEA:10244]
